Lysine degradation in Veillonella infantium (metagenomic species pangenome msp_0148c)
Subsystem of Gut microbiome atlas model msp_0148c, a genome-scale metabolic model of Veillonella infantium (metagenomic species pangenome msp_0148c). It holds 5 reactions.
The model file names no subsystems; reactions are grouped by the subsystem or pathway that their identifiers have in BiGG, VMH, KEGG or MetaCyc, so a group may be only a fragment of its pathway.

1. L-Lysine carboxy-lyase (rxn00322), EC 4.1.1.18
   L-Lysine + H+ -> CO2 + Cadaverine  (cytosol)

2. Butanoyl-CoA:acetoacetate CoA-transferase (rxn00994), EC 2.8.3.9
   Butyryl-CoA + Acetoacetate <-> Butyrate + Acetoacetyl-CoA  (cytosol)

3. 4-Trimethylammoniobutanal:NAD+ 1-oxidoreductase (rxn02350), EC 1.2.1.3, 1.2.1.47
   H2O + NAD + 4-Trimethylammoniobutanal -> NADH + 2 H+ + gamma-butyrobetaine  (cytosol)

4. 5,10-Methylenetetrahydrofolate:glycine hydroxymethyltransferase (rxn02351), EC 2.1.2.1, 4.1.2.-
   Glycine + 4-Trimethylammoniobutanal <-> 3-Hydroxy-N6,N6,N6-trimethyl-L-lysine  (cytosol)

5. D-Lysine:2-oxocarboxylate aminotransferase (rxn11968), EC 2.6.1.21
   D-Lysine + 2-Oxo acid <-> H+ + 2-Oxo-6-aminocaproate + D-Amino acid  (cytosol)